1-deoxy-D-xylulose 5-phosphate biosynthesis in Saccharothrix tamanrassetensis

Class: Metabolic intermediate biosynthesis. Proteins placed by automatic annotation (unreviewed entries).

Sub-pathway: 1-deoxy-D-xylulose 5-phosphate from D-glyceraldehyde 3-phosphate and pyruvate
Step 1 of 1: 1-deoxy-D-xylulose-5-phosphate synthase (EC 2.2.1.7). Genes: dxs (FHS29_003498, A0A841CLM6), dxs (FHS29_003898, A0A841CMT2), dxs (FHS29_006691, A0A841CRZ3)
  D-glyceraldehyde 3-phosphate + pyruvate + H(+) = 1-deoxy-D-xylulose 5-phosphate + CO2 [RHEA:12605]
